Benzoate degradation - Chitinibacter bivalviorum
KEGG pathway chiz00362
Organism: Chitinibacter bivalviorum (Prokaryotes > Bacteria > Betaproteobacteria > Chitinibacter)
The steps and any description are KEGG's general ones. This genome's genes are matched to them by orthology.
Class: Metabolism > Xenobiotics biodegradation and metabolism

[Reactions]
* Cyclohexane-1-carboxylate => trans-4-Hydroxycyclohexanecarboxylate. Cyclohexane-1-carboxylate + 2 Reduced ferredoxin + Oxygen + 2 H+ <=> trans-4-Hydroxycyclohexanecarboxylate + 2 Oxidized ferredoxin + H2O (R13327, EC 1.14.15.40). Catalysed by ferredoxin, 2Fe-2S: fdx (HQ393_08660).
* 2-Hydroxymuconate <=> gamma-Oxalocrotonate (R03966, EC 5.3.2.6). Catalysed by 4-oxalocrotonate tautomerase: HQ393_09145.
* 3-Oxoadipyl-CoA => Succinyl-CoA + Acetyl-CoA. Succinyl-CoA + Acetyl-CoA <=> CoA + 3-Oxoadipyl-CoA (R00829, EC 2.3.1.16). Catalysed by acetyl-CoA acyltransferase: HQ393_06115.
* 3-Hydroxypimeloyl-CoA => 3-Oxopimeloyl-CoA. 3-Hydroxypimeloyl-CoA + NAD+ <=> 3-Oxopimeloyl-CoA + NADH + H+ (R05305, EC 1.1.1.35). Catalysed by 3-hydroxyacyl-CoA dehydrogenase: HQ393_06120.
* 3-Oxopimeloyl-CoA => Glutaryl-CoA. 3-Oxopimeloyl-CoA + CoA <=> Glutaryl-CoA + Acetyl-CoA (R05586, EC 2.3.1.16). Catalysed by acetyl-CoA acyltransferase: HQ393_06115.
* Acetoacetyl-CoA => Acetyl-CoA. 2 Acetyl-CoA <=> CoA + Acetoacetyl-CoA (R00238, EC 2.3.1.16, 2.3.1.9). Catalysed by acetyl-CoA C-acetyltransferase: HQ393_05910; acetyl-CoA acyltransferase: HQ393_06115.
